Organism: Rhizobium mesoamericanum STM3625. Proteins placed by automatic annotation (unreviewed entries).

Sub-pathway: betaine from betaine aldehyde
Step 1 of 1: betaine-aldehyde dehydrogenase (EC 1.2.1.8). Genes: betB (BN77_1884, K0PXX6)
  betaine aldehyde + NAD(+) + H2O = glycine betaine + NADH + 2 H(+) [RHEA:15305]
Step 1 of 1: betaine-aldehyde dehydrogenase (EC 1.2.1.8); choline dehydrogenase (EC 1.1.99.1). Genes: betA (BN77_1883, K0PLF7)
  betaine aldehyde + NAD(+) + H2O = glycine betaine + NADH + 2 H(+) [RHEA:15305]
  choline + A = betaine aldehyde + AH2 [RHEA:17433]

Not placed at a step:
Other members. Genes: betI (BN77_1885, K0PTR0)

Pathway: betaine biosynthesis via choline pathway (amine and polyamine biosynthesis) in Rhizobium mesoamericanum STM3625.
